Organism: Chromochloris zofingiensis
Source: CzofingiensisCyc enzyme list, placed on PMN pathways by enzyme name (computationally predicted pathway/genome database)

Reaction steps:
1. L-aspartate + dioxygen => H+ + 2-iminosuccinate + hydrogen peroxide (EC 1.4.3.16)
   enzyme: L-aspartate oxidase, encoded by Cz02g12100
2. 2-iminosuccinate + glycerone phosphate => quinolinate + 2 H2O + phosphate (EC 2.5.1.72)
   enzyme: quinolinate synthase, encoded by Cz15g10170
3. 5-phospho-α-D-ribose 1-diphosphate + quinolinate + 2 H+ => β-nicotinate D-ribonucleotide + diphosphate + CO2 (EC 2.4.2.19)
   enzyme: quinolinate phosphoribosyltransferase (decarboxylating), encoded by Cz08g19150
4. β-nicotinate D-ribonucleotide + ATP + H+ => nicotinate adenine dinucleotide + diphosphate (EC 2.7.7.18)
   enzyme: nicotinate-mononucleotide adenylyltransferase, encoded by Cz10g16160
5. ammonium + ATP + nicotinate adenine dinucleotide => H+ + AMP + diphosphate + NAD+ (EC 6.3.1.5)
   no enzyme is linked to this step in the database
6. ATP + nicotinate adenine dinucleotide + L-glutamine + H2O => H+ + L-glutamate + AMP + diphosphate + NAD+ (EC 6.3.5.1)
   enzyme: NAD+ synthetase, glutamine dependent, encoded by Cz14g08290, Cz14g08310
   follows step 4

Genes (6): Cz02g12100, Cz15g10170, Cz08g19150, Cz10g16160, Cz14g08290, Cz14g08310

Pathway name: NAD de novo biosynthesis I (from aspartate)

Identifier: PYRIDNUCSYN-PWY
Synonyms: nicotinamide adenine dinucleotide biosynthesis
Pathway class: NAD Biosynthesis
Evidence in the reference record: experimental

Summary (from the reference record of this pathway):
General background Nicotinamide adenine dinucleotide (NAD) and its phosphorylated derivative, nicotinamide adenine dinucleotide phosphate (NADP) are two of the most important coenzymes in redox reactions in the cell. Generally, NAD is involved in catabolic reactions, while NADP is involved in anabolic reactions. Because of the positive charge on the nitrogen atom in the nicotinamide ring, the oxidized forms of these compounds are often depicted as NAD+ and NADP+, respectively. Most oxidation reactions in cells are accomplished by the removal of hydrogen atoms. In reactions where NAD or NADP participate, two hydrogen atoms are typically removed from the substrate. During the reduction of NAD+ (or NADP+) the molecule acquires two electrons and one proton, while the second proton is released into the medium. Thus a typical reaction involving NAD is in the form: NAD+ + 2H -> NADH + H+ Additional roles for NAD in the cell have been suggested, including involvement in transcriptional regulation, longevity, and age-associated diseases. In yeast, it has been shown that NAD affects longevity and transcriptional silencing through the regulation of the Sir2p family of NAD-dependent deacetylases [PMID 12648681, 14724176]. NAD is synthesized via two major pathway families in both prokaryotic and eukaryotic systems; the de novo pathway, and the salvage pathway. About this pathway As a general rule, most prokaryotes utilize the aspartate de novo pathway, in which the nicotinate moiety of NAD is synthesized from aspartate [PMID 11153263], while in eukaryotes, the de novo pathway starts with tryptophan [PMID 12062417] (NAD de novo biosynthesis II (from tryptophan)). The first attempt to elucidate a procaryotic pathway to NAD was reported by Ortega and Brown in 1960 [PMID 13731310]. They implicated (incorrectly) glycerol and a dicarboxylic acid as precursors in the synthesis of the pyridine ring of NAD in E. coli. Subsequent work by Chandler et al. [PMID 4321550] established that L-aspartate is the dicarboxylic acid precursor. Suzuki et al., in 1973, established that the three carbon precursor is dihydroxyacetone phosphate (DHAP) and not glycerol [PMID 4351074]. In addition, Andreoli et al demonstrated that quinolinate was a key intermediate in this pathway [PMID 14013029]. Eventually it became clear that quinolinate is indeed a precursor, not only in this pathway, but in all known NAD biosynthetic pathways. In plants: In plants current evidence strongly supports the NAD biosynthetic route from L-aspartate. However, the finding of gene homologs encoding enzymes of the early steps in the kynurenine pathway (NAD de novo biosynthesis II (from tryptophan) in the genome sequence of rice (Oryza sativa) does not rule out this pathway in monocotyledones and remains to be further investigated [PMID 16698895] [PMID 14977569]. The genome of the dicotyledonous plant Arabidopsis thaliana contains homologs to all genes that encode enzymatic steps in the corresponding bacterial pathway (this pathway). Many of those homologous sequences are found in cDNA databases [PMID 14593172] which indicates their transcription and functional role as protein encoding genes. The first reaction is the conversion of L-aspartate to iminoaspartate catalyzed by the L-aspartate oxidase (AO). This enzyme has been partially purified from cotton [PMID 6338879]. The cDNA has also been isolated from Arabidopsis thaliana and its molecular function confirmed through functional complementation of L-aspartate oxidase deficient E. coli mutants (nadB-) [PMID 16698895]. It should be pointed out that the catalyzed reaction differs from the enzyme of the same name, assigned to EC 1.4.3.16, which deaminates L-aspartate forming oxaloacetate and NH3. Comparable to the L-aspartate oxidase of Arabidopsis thaliana the quinolinate synthase (QS) of this plant has been identified using a genomic approach. It could be demonstrated that the recombinant protein complemented quinolinate synthase deficient E. coli mutants (nadA-) as well as the embryo-lethal phenotype of the homozygous allele in Arabidopsis [PMID 16698895]. The third reaction in the early steps of NAD biosynthesis from L-aspartate is catalyzed by quinolinate phosphoribosyltransferase (QPRtase) which has been isolated and characterized from different plants [PMID 4422841] [PMID 11198422] [PMID 16698895]. The enzyme catalyzes the formation of nicotinate mononucleotide (NaMN) the first intermediate that is also a component of the NAD recycling cycle [PMID 16714307]. The activity of the last two enzymes of the pathway, nicotinic-acid mononucleotide adenylyltransferase (NaMN-AT) and NAD synthase (NAD-S) has been determined in tobacco. For Arabidopsis thaliana those enzymes have been shown to exist as homologs in the genome, each of them encoded by a single gene [PMID 16698895] [PMID 14977569] but their biochemical function remains to be confirmed.
